A KEGG organism pathway
Organism: Pteropus vampyrus (large flying fox) (Eukaryotes > Animals > Mammals > Chiroptera)
Genes are placed on KEGG's reference pathway by orthology. The organism may not use every step.

Interactions and regulation (reference wiring, genes placed by orthology):
- BMP2/BMP4 activates BMPR1A/BMPR1B/ACVR1.
- BMPR1A/BMPR1B/ACVR1 activates SMAD1/SMAD5/SMAD9 by phosphorylation.
- BMPR1A/BMPR1B/ACVR1 binds BMPR2/ACVR2A and the complex of HJV + NEO1.
- INHBB activates BMPR1A/BMPR1B/ACVR1.
- The complex of SMAD4 + SMAD1/SMAD5/SMAD9 induces expression of HAMP.
- The complex of Fe3+ + 105288464 [TF]/105288470 [TF] activates TFRC.
- TFRC activates the complex of TFR2 + HFE.
- The complex of TFR2 + HFE binds HJV.
- Fe3+ binds 105288464 [TF]/105288470 [TF].
- NEO1 binds HJV.
- RGMA/RGMB binds BMPR1A/BMPR1B/ACVR1.
- SMAD1/SMAD5/SMAD9 activates SMAD4.
- HFE binds TFR2.
- GREM1/GREM2 inhibits BMP2 group (BMP2, BMP4, BMP5, BMP7, GDF5, GDF6, AMH, 105311245 [BMP8]).
- BMP2 group activates BMPR2/AMHR2.
- NBL1 inhibits BMP2 group.
- CHRD inhibits BMP2 group.
- NOG inhibits BMP2 group.
- BAMBI inhibits BMPR1A/BMPR1B/ACVR1.
- The complex of SMAD4 + SMAD1/SMAD5/SMAD9 induces expression of ID1 group (ID1, ID2, ID3, ID4).
- MAPK1/MAPK3 inhibits SMAD1/SMAD5/SMAD9 and SMAD2/SMAD3.
- SMAD2/SMAD3 activates SMAD4.
- TMEM53 inhibits SMAD1/SMAD5/SMAD9.
- LEMD3 inhibits SMAD1/SMAD5/SMAD9 and SMAD2/SMAD3.
- THBS1 inhibits LTBP1.
- LTBP1 inhibits TGFB1/TGFB2/TGFB3.
- TGFB1/TGFB2/TGFB3 activates TGFBR2.
- TGFBR2 activates RHOA and PPP2R1B group (PPP2R1B, PPP2R1A, PPP2CA, PPP2CB).
- PPP2R1B group activates RPS6KB1/RPS6KB2 by dephosphorylation.
- RHOA activates ROCK1.
- DCN inhibits TGFB1/TGFB2/TGFB3.
- IFNG indirectly activates SMAD6/SMAD7.
- SMAD6/SMAD7 inhibits SMAD2/SMAD3 and SMAD1/SMAD5/SMAD9.
- SMAD6/SMAD7 binds SMURF1/SMURF2.
- SMURF1/SMURF2 inhibits the complex of TGFBR2 + TGFBR1.
- TNF indirectly activates SMAD6/SMAD7.
- BAMBI inhibits TGFBR1.
- TGFBR1 activates SMAD2/SMAD3 by phosphorylation.
- ZFYVE9/ZFYVE16 dissociates from SMAD2/SMAD3.
- The complex of SMAD4 + SMAD2/SMAD3 activates the complex of TFDP1 + E2F5/E2F4 + RBL1.
- The complex of TFDP1 + E2F5/E2F4 + RBL1 represses expression of MYC.
- MYC inhibits CDKN2B/105311216 [CDKN2B].
- The complex of SKP1 + CUL1 + RBX1 inhibits SMAD2/SMAD3.
- SKI binds the complex of NCOR1 + SKIL + HDAC1/HDAC2 + SIN3A.
- The complex of SKI + NCOR1 + SKIL + HDAC1/HDAC2 + SIN3A inhibits SMAD4.
- FMOD inhibits TGFB1/TGFB2/TGFB3.
- EMP3 binds TGFBR2.
- LRRC32/NRROS activates TGFB1/TGFB2/TGFB3 by binding.
- TGIF1/TGIF2 inhibits SMAD2/SMAD3.
- The complex of SP1 + EP300/CREBBP induces expression of CDKN2B/105311216 [CDKN2B].
- FST inhibits INHBA group (INHBA, INHBB, INHBC, INHBE).
- INHBA group activates ACVR2A/ACVR2B.
- INHBA group inhibits TGFB1/TGFB2/TGFB3 and NODAL.
- NODAL activates ACVR2A/ACVR2B.
- LEFTY2 inhibits TGFB1/TGFB2/TGFB3 and NODAL.
- IGSF1 inhibits ACVR1/ACVR1B.
- ACVR1/ACVR1B activates SMAD2/SMAD3 by phosphorylation.
- BAMBI inhibits ACVR1/ACVR1B.
- ACVR1B/ACVR1C activates SMAD2/SMAD3 by phosphorylation.
- The complex of SMAD4 + SMAD2/SMAD3 induces expression of PITX2.

Genes:
- 105288464: serotransferrin-like [K14736]
- 105288470: LOW QUALITY PROTEIN: inhibitor of carbonic anhydrase-like [K14736]
- GREM1 (105288602): gremlin-1 isoform X1 [K23318]
- THBS1 (105288620): thrombospondin-1 [K16857]
- ACVR2B (105288777): activin receptor type-2B [K13596; EC 2.7.11.30]
- FBN1 (105288810): fibrillin-1 [K06825]
- BMPR1A (105288917): bone morphogenetic protein receptor type-1A [K04673; EC 2.7.11.30]
- MAPK1 (105289326): mitogen-activated protein kinase 1 isoform X2 [K04371; EC 2.7.11.24]
- BMPR1B (105289544): bone morphogenetic protein receptor type-1B isoform X1 [K13578; EC 2.7.11.30]
- RGMA (105290266): repulsive guidance molecule A [K23096]
- NBL1 (105290409): neuroblastoma suppressor of tumorigenicity 1 isoform X1 [K19558]
- ID3 (105290451): DNA-binding protein inhibitor ID-3 [K17694]
- HDAC1 (105290575): histone deacetylase 1 [K06067; EC 3.5.1.98]
- NCOR1 (105291301): nuclear receptor corepressor 1 isoform X3 [K04650]
- ACVR1 (105291323): activin receptor type-1 isoform X2 [K04675; EC 2.7.11.30]
- ACVR1C (105291355): activin receptor type-1C isoform X1 [K13568; EC 2.7.11.30]
- SMAD1 (105291557): mothers against decapentaplegic homolog 1 [K04676]
- ACVR2A (105291730): activin receptor type-2A isoform X1 [K04670; EC 2.7.11.30]
- ROCK1 (105292284): rho-associated protein kinase 1 isoform X1 [K04514; EC 2.7.11.39]
- SMAD4 (105292297): mothers against decapentaplegic homolog 4 isoform X1 [K04501]
- TGFBR2 (105292451): TGF-beta receptor type-2 isoform X1 [K04388; EC 2.7.11.30]
- MYC (105292561): myc proto-oncogene protein [K04377]
- SMAD7 (105292575): mothers against decapentaplegic homolog 7 isoform X1 [K19631]
- LEFTY2 (105292611): left-right determination factor 2 [K04668]
- SMAD2 (105292640): mothers against decapentaplegic homolog 2 isoform X3 [K04500]
- PITX2 (105292987): pituitary homeobox 2 isoform X1 [K04686]
- DCN (105293238): decorin [K04660]
- SMAD9 (105293293): mothers against decapentaplegic homolog 9 [K16791]
- SMURF1 (105293529): E3 ubiquitin-protein ligase SMURF1 isoform X1 [K04678; EC 2.3.2.26]
- SKP1 (105293569): S-phase kinase-associated protein 1 [K03094]
- PPP2CA (105293570): serine/threonine-protein phosphatase 2A catalytic subunit alpha isoform isoform X1 [K04382; EC 3.1.3.16]
- SMAD5 (105293596): mothers against decapentaplegic homolog 5 [K16790]
- ID4 (105293964): DNA-binding protein inhibitor ID-4 [K17695]
- HDAC2 (105295257): histone deacetylase 2 [K06067; EC 3.5.1.98]
- NOG (105295374): noggin [K04658]
- ID2 (105295433): DNA-binding protein inhibitor ID-2 [K17693]
- PPP2R1B (105295648): serine/threonine-protein phosphatase 2A 65 kDa regulatory subunit A beta isoform isoform X1 [K03456]
- CUL1 (105295712): cullin-1 isoform X1 [K03347]
- INHBB (105296142): inhibin beta B chain [K22687]
- TGFB2 (105296163): transforming growth factor beta-2 isoform X1 [K13376]
- TGFBR1 (105296245): TGF-beta receptor type-1 isoform X1 [K04674; EC 2.7.11.30]
- HFE (105296320): hereditary hemochromatosis protein isoform X1 [K26535]
- TGIF2 (105296473): homeobox protein TGIF2 [K19553]
- RBL1 (105296511): retinoblastoma-like protein 1 [K04681]
- TMEM53 (105297107): transmembrane protein 53 isoform X1 [K28359]
- LRRC32 (105297622): leucine-rich repeat-containing protein 32 [K26316]
- SMURF2 (105297710): E3 ubiquitin-protein ligase SMURF2 isoform X1 [K04678; EC 2.3.2.26]
- HJV (105297740): hemojuvelin [K23100]
- EP300 (105298051): histone acetyltransferase p300 isoform X1 [K04498; EC 2.3.1.48]
- RBX1 (105298053): E3 ubiquitin-protein ligase RBX1 [K03868; EC 2.3.2.32]
- BMPR2 (105298112): bone morphogenetic protein receptor type-2 [K04671; EC 2.7.11.30]
- BAMBI (105298319): BMP and activin membrane-bound inhibitor homolog [K10162]
- CDKN2B (105298440): cyclin-dependent kinase 4 inhibitor B isoform X4 [K04685]
- BMP2 (105298720): bone morphogenetic protein 2 [K21283]
- BMP7 (105298780): bone morphogenetic protein 7 [K16621]
- ZFYVE9 (105298984): zinc finger FYVE domain-containing protein 9 isoform X3 [K04679]
- TGFB3 (105299206): transforming growth factor beta-3 [K13377]
- TFR2 (105299740): transferrin receptor protein 2 [K23910]
- PPP2CB (105299964): serine/threonine-protein phosphatase 2A catalytic subunit beta isoform [K04382; EC 3.1.3.16]
- LTBP1 (105300066): latent-transforming growth factor beta-binding protein 1 isoform X13 [K19559]
- NODAL (105300123): nodal homolog [K04666]
- AMH (105300459): muellerian-inhibiting factor [K04665]
- GDF6 (105300596): growth/differentiation factor 6 [K20012]
- FMOD (105300693): fibromodulin [K08121]
- LEMD3 (105301182): inner nuclear membrane protein Man1 isoform X1 [K19410]
- IFNG (105301262): interferon gamma [K04687]
- BMP5 (105302075): bone morphogenetic protein 5 isoform X1 [K04663]
- RPS6KB1 (105302100): ribosomal protein S6 kinase beta-1 isoform X1 [K04688; EC 2.7.11.1]
- RHOA (105302383): transforming protein RhoA [K04513]
- THSD4 (105302645): thrombospondin type-1 domain-containing protein 4 [K23377]
- AMHR2 (105302654): anti-Muellerian hormone type-2 receptor [K04672; EC 2.7.11.30]
- SP1 (105302655): transcription factor Sp1 isoform X1 [K04684]
- E2F5 (105302747): transcription factor E2F5 [K04682]
- CREBBP (105303098): CREB-binding protein [K04498; EC 2.3.1.48]
- INHBA (105303215): inhibin beta A chain [K04667]
- NEO1 (105303329): neogenin [K06766]
- SKI (105303611): ski oncogene [K26503]
- ZFYVE16 (105303692): zinc finger FYVE domain-containing protein 16 [K04679]
- EMP3 (105304186): epithelial membrane protein 3 [K26257]
- GDF5 (105304340): growth/differentiation factor 5 [K04664]
- RGMB (105304374): RGM domain family member B [K06847]
- MAPK3 (105304566): mitogen-activated protein kinase 3 isoform X1 [K04371; EC 2.7.11.24]
- TFDP1 (105305086): transcription factor Dp-1 isoform X1 [K04683]
- TGIF1 (105305244): homeobox protein TGIF1 isoform X2 [K19383]
- TNF (105305325): tumor necrosis factor [K03156]
- GREM2 (105305410): gremlin-2 [K23318]
- ID1 (105305501): DNA-binding protein inhibitor ID-1 [K04680]
- SKIL (105305629): ski-like protein [K18499]
- E2F4 (105305708): transcription factor E2F4 [K04682]
- FST (105305798): follistatin isoform X3 [K04661]
- RPS6KB2 (105306550): ribosomal protein S6 kinase beta-2 isoform X1 [K04688; EC 2.7.11.1]
- PPP2R1A (105306596): serine/threonine-protein phosphatase 2A 65 kDa regulatory subunit A alpha isoform isoform X1 [K03456]
- HAMP (105306631): hepcidin [K23106]
- SIN3A (105306854): paired amphipathic helix protein Sin3a [K11644]
- ACVR1B (105307013): activin receptor type-1B isoform X1 [K13567; EC 2.7.11.30]
- INHBC (105307373): inhibin beta C chain [K22688]
- INHBE (105307374): inhibin beta E chain [K22689]
- CHRD (105307861): chordin isoform X1 [K04657]
- TGFB1 (105307945): transforming growth factor beta-1 [K13375]
- IGSF1 (105308323): LOW QUALITY PROTEIN: immunoglobulin superfamily member 1 [K26168]
- BMP4 (105309232): bone morphogenetic protein 4 isoform X1 [K04662]
- NRROS (105309722): negative regulator of reactive oxygen species [K26317]
- TFRC (105309732): transferrin receptor protein 1 [K06503]
- SMAD3 (105309746): mothers against decapentaplegic homolog 3 [K23605]
- SMAD6 (105309787): mothers against decapentaplegic homolog 6 isoform X1 [K04677]
- 105311216: cyclin-dependent kinase inhibitor 2B [K04685]
- 105311245: bone morphogenetic protein 8 [K16622]

Compounds on the reference map, across all species:
Fe3+

The pathway described above: TGF-beta signaling pathway - Pteropus vampyrus (large flying fox)
KEGG pathway pvp04350
Class: Environmental Information Processing > Signal transduction

The transforming growth factor-beta (TGF-beta) family members, which include TGF-betas, activins and bone morphogenetic proteins (BMPs), are structurally related secreted cytokines found in species ranging from worms and insects to mammals. A wide spectrum of cellular functions such as proliferation, apoptosis, differentiation and migration are regulated by TGF-beta family members. TGF-beta family member binds to the Type II receptor and recruits Type I, whereby Type II receptor phosphorylates and activates Type I. The Type I receptor, in turn, phosphorylates receptor-activated Smads ( R-Smads: Smad1, Smad2, Smad3, Smad5, and Smad8). Once phosphorylated, R-Smads associate with the co-mediator Smad, Smad4, and the heteromeric complex then translocates into the nucleus. In the nucleus, Smad complexes activate specific genes through cooperative interactions with other DNA-binding and coactivator (or co-repressor) proteins.

Related pathways:
- MAPK signaling pathway; Cell cycle; Ubiquitin mediated proteolysis; Apoptosis
